MapMan bin: Photosynthesis > photophosphorylation > photosystem II > assembly > regulatory protein (Psb28)
Species: Vanilla planifolia
Database: MapMan bin assignment (PLAZA 5.0)
Identifier: 1.1.1.3.9
Parent bin: Photosynthesis > photophosphorylation > photosystem II > assembly

Genes assigned to this bin (2):
- HPP92_008468
- HPP92_027289
